DNA replication in Erinaceus europaeus

Class: Genetic information processing. Proteins placed by automatic annotation (unreviewed entries).

Member: ribonucleoside-diphosphate reductase (EC 1.17.4.1). Genes: RRM1 (A0A1S3A0S2)
  a 2'-deoxyribonucleoside 5'-diphosphate + [thioredoxin]-disulfide + H2O = a ribonucleoside 5'-diphosphate + [thioredoxin]-dithiol [RHEA:23252]
